A KEGG organism pathway
Organism: Streptomyces endophytica (Prokaryotes > Bacteria > Actinomycetota > Streptomyces)
Projected from a reference pathway through KEGG orthologs, so not all of it need apply to this organism.

Genes:
* OJ254_02815: undecaprenyl/decaprenyl-phosphate alpha-N-acetylglucosaminyl 1-phosphate transferase [K02851; EC 2.7.8.33, 2.7.8.35]

This pathway is O-Antigen repeat unit biosynthesis - Streptomyces endophytica.
KEGG pathway seng00542
Class: Metabolism > Glycan biosynthesis and metabolism

O-antigen is a repetitive glycan polymer synthesized as the most variable part in the lipopolysaccharide (LPS) biosynthesis (map00541). Structural diversity of O-antigen repeat units results from genetic diversity as summarized here for completely sequenced Escherichia coli genomes, many of which are for pathogenic strains.
